Fructose and mannose metabolism - Salegentibacter mishustinae
KEGG pathway smis00051
Organism: Salegentibacter mishustinae (Prokaryotes > Bacteria > Bacteroidota > Salegentibacter)
Derived from the reference map by orthology, which does not show that the pathway is active here.
Class: Metabolism > Carbohydrate metabolism

## GDP-Man biosynthesis, Fru-6P => GDP-Man (module M01000, complete in this genome)
1. D-Fructose 6-phosphate <=> D-Mannose 6-phosphate. D-Mannose 6-phosphate <=> D-Fructose 6-phosphate (R00772, EC 5.3.1.8). Catalysed by mannose-6-phosphate isomerase: LDL76_14095.
2. D-Mannose 6-phosphate <=> D-Mannose 1-phosphate (R01818, EC 5.4.2.8). Catalysed by phosphomannomutase: glmM (LDL76_16215).
3. D-Mannose 1-phosphate => GDP-mannose. GTP + D-Mannose 1-phosphate <=> Diphosphate + GDP-mannose (R00885, EC 2.7.7.13). Catalysed by mannose-1-phosphate guanylyltransferase: LDL76_02765.

## Further reactions
D-Fructose => D-Fructose 6-phosphate. ATP + D-Fructose <=> ADP + D-Fructose 6-phosphate (R00760, EC 2.7.1.4). Catalysed by fructokinase: LDL76_00895.
D-Fructose 6-phosphate => D-Fructose 1,6-bisphosphate. ATP + D-Fructose 6-phosphate <=> ADP + D-Fructose 1,6-bisphosphate (R00756, EC 2.7.1.11). Catalysed by 6-phosphofructokinase 1: pfkA (LDL76_14410), pfkA (LDL76_16545).
D-Fructose 1,6-bisphosphate => D-Fructose 6-phosphate. D-Fructose 1,6-bisphosphate + H2O <=> D-Fructose 6-phosphate + Orthophosphate (R00762, EC 3.1.3.11). Catalysed by fructose-1,6-bisphosphatase I: fbp (LDL76_04135).
D-Fructose 1,6-bisphosphate <=> D-Glyceraldehyde 3-phosphate. D-Fructose 1,6-bisphosphate <=> Glycerone phosphate + D-Glyceraldehyde 3-phosphate (R01068, EC 4.1.2.13). Catalysed by fructose-bisphosphate aldolase, class II: fbaA (LDL76_09070); fructose-bisphosphate aldolase, class I: LDL76_13050.
D-Glyceraldehyde 3-phosphate <=> Glycerone phosphate (R01015, EC 5.3.1.1). Catalysed by triosephosphate isomerase (TIM): tpiA (LDL76_09305).
D-Fructose 1-phosphate <=> Glycerone phosphate + D-Glyceraldehyde (R02568, EC 4.1.2.13). Catalysed by fructose-bisphosphate aldolase, class II: fbaA; fructose-bisphosphate aldolase, class I: LDL76_13050.
Fructan => D-Fructose. Fructan(n+1) + H2O <=> D-Fructose + Fructan(n) (R00879, EC 3.2.1.80). Catalysed by fructan beta-fructosidase: LDL76_00910.
alpha-D-Glucose <=> D-Fructose (R00878, EC 5.3.1.5). Catalysed by xylose isomerase: xylA (LDL76_09460).
D-Allose 6-phosphate <=> D-Allulose 6-phosphate (R09030, EC 5.3.1.6). Catalysed by ribose 5-phosphate isomerase B: rpiB (LDL76_05170).
L-Fucose => L-Fucono-1,5-lactone. L-Fucose + NAD+ <=> L-Fucono-1,5-lactone + NADH + H+ (R08926, EC 1.1.1.122). Catalysed by D-threo-aldose 1-dehydrogenase: LDL76_15270.

## Modules complete in this genome
GDP-Man biosynthesis, Fru-6P => GDP-Man (M01000)
